L-threonine biosynthesis in Paracoccus yeei

Class: Amino-acid biosynthesis. Proteins placed by automatic annotation (unreviewed entries).

Sub-pathway: L-threonine from L-aspartate
Step 1 of 5: aspartate kinase (EC 2.7.2.4). Genes: A6J80_15395 (A0A1V0GUN4)
  L-aspartate + ATP = 4-phospho-L-aspartate + ADP [RHEA:23776]
Step 2 of 5: aspartate-semialdehyde dehydrogenase (EC 1.2.1.11). Genes: asd (A6J80_09410, A0A1V0GRY0)
  L-aspartate 4-semialdehyde + phosphate + NADP(+) = 4-phospho-L-aspartate + NADPH + H(+) [RHEA:24284]

Not placed at a step:
Other members. Genes: A6J80_17665 (A0A1V0GVR2)
